One subsystem of Gut microbiome atlas model msp_1253, a genome-scale metabolic model of unclassified Clostridiales 2 (metagenomic species pangenome msp_1253): 10 reactions.
The model file names no subsystems; reactions are grouped by the subsystem or pathway that their identifiers have in BiGG, VMH, KEGG or MetaCyc, so a group may be only a fragment of its pathway.

1. L-Tyrosine:2-oxoglutarate aminotransferase, EC 2.6.1.1, 2.6.1.1, 2.6.1.9, 2.6.1.5, 2.6.1.57, 2.6.1.9
   2-Oxoglutarate + L-Tyrosine <=> L-Glutamate + p-hydroxyphenylpyruvate  (cytosol)

2. O-succinylbenzoate-CoA synthase, EC 4.2.1.-, 4.2.1.113
   SHCHC => H2O + Succinylbenzoate  (cytosol)

3. 2-octaprenyl-6-hydroxyphenol methylase, EC 2.1.1.64
   S-Adenosyl-L-methionine + 2-Octaprenyl-6-hydroxyphenol => S-Adenosyl-homocysteine + H+ + 2-Octaprenyl-6-methoxyphenol  (cytosol)

4. 3-demethylubiquinone-9 3-o-methyltransferase, EC 2.1.1.64
   S-Adenosyl-L-methionine + 2-Octaprenyl-3-methyl-5-hydroxy-6-methoxy-1,4-benzoquinone <=> S-Adenosyl-homocysteine + Ubiquinone-8  (cytosol)

5. S-adenosyl-L-methionine:3-polyprenylcatechol 1-O-methyltransferase, EC 2.1.1.-
   S-Adenosyl-L-methionine + 3-Polyprenylcatechol <=> S-Adenosyl-homocysteine + 2-Polyprenyl-6-methoxyphenol  (cytosol)

6. rxn03397, EC 2.1.1.-
   S-Adenosyl-L-methionine + 2-Octaprenyl-6-methoxy-1,4-benzoquinone => S-Adenosyl-homocysteine + H+ + 2-Octaprenyl-3-methyl-6-methoxy-1,4-benzoquinone  (cytosol)

7. rxn04674, EC 2.1.1.-
   S-Adenosyl-L-methionine + Demethylphylloquinone => S-Adenosyl-homocysteine + H+ + Vitamin K1  (cytosol)

8. rxn05024, EC 4.1.3.36
   H+ + Succinylbenzoyl-CoA => H2O + 1,4-Dihydroxy-2-naphthoyl-CoA  (cytosol)

9. rxn05023, EC 3.1.2.-
   H2O + 1,4-Dihydroxy-2-naphthoyl-CoA => CoA + H+ + 1-4-Dihydroxy-2-naphthoate  (cytosol)

10. s-adenosylmethione:2-demethylmenaquinol methyltransferase, EC 2.1.1.-
   S-Adenosyl-L-methionine + H+ + 2dmmq7 => S-Adenosyl-homocysteine + mql7  (cytosol)

Subsystem: Ubiquinone and other terpenoid-quinone biosynthesis